Chorismate biosynthesis in Syntrophotalea carbinolica DSM 2380

Class: Metabolic intermediate biosynthesis. Proteins placed by automatic annotation (unreviewed entries).

Sub-pathway: chorismate from D-erythrose 4-phosphate and phosphoenolpyruvate
Step 1 of 7: 3-deoxy-7-phosphoheptulonate synthase (EC 2.5.1.54). Genes: aroF (Pcar_0614, Q3A6Y4)
  D-erythrose 4-phosphate + phosphoenolpyruvate + H2O = 7-phospho-2-dehydro-3-deoxy-D-arabino-heptonate + phosphate [RHEA:14717]
Step 4 of 7: shikimate dehydrogenase (NADP(+)) (EC 1.1.1.25). Genes: aroE (Pcar_2192, Q3A2H6), aroE (Pcar_2150, Q3A2L8)
  shikimate + NADP(+) = 3-dehydroshikimate + NADPH + H(+) [RHEA:17737]
